L-serine biosynthesis in Alkalitalea saponilacus

Class: Amino-acid biosynthesis. Proteins placed by automatic annotation (unreviewed entries).

Sub-pathway: L-serine from 3-phospho-D-glycerate
Step 2 of 3: phosphoserine transaminase (EC 2.6.1.52). Genes: serC (SAMN03080601_02184, A0A1T5HAK7)
  O-phospho-L-serine + 2-oxoglutarate = 3-phosphooxypyruvate + L-glutamate [RHEA:14329]
  4-(phosphooxy)-L-threonine + 2-oxoglutarate = (R)-3-hydroxy-2-oxo-4-phosphooxybutanoate + L-glutamate [RHEA:16573]
Step 3 of 3: phosphoserine phosphatase (EC 3.1.3.3). Genes: SAMN03080601_02705 (A0A1T5HSC1)
  O-phospho-L-serine + H2O = L-serine + phosphate [RHEA:21208]
  O-phospho-D-serine + H2O = D-serine + phosphate [RHEA:24873]
